# Ascorbate and aldarate metabolism - Clostridium carboxidivorans
KEGG pathway cck00053
Organism: Clostridium carboxidivorans (Prokaryotes > Bacteria > Clostridia > Clostridium)
Projected from a reference pathway through KEGG orthologs, so not all of it need apply to this organism.
Class: Metabolism > Carbohydrate metabolism

## UDP-GlcA/GalA biosynthesis, UDP-Glc => UDP-GlcA => UDP-GalA (module M00999, complete in this genome)
1) UDP-glucose => UDP-glucuronate. UDP-glucose + H2O + 2 NAD+ <=> UDP-glucuronate + 2 NADH + 2 H+ (R00286, EC 1.1.1.22). Catalysed by UDPglucose 6-dehydrogenase: Ccar_14160.
2) UDP-glucuronate <=> UDP-D-galacturonate (R01385, EC 5.1.3.6). Catalysed by UDP-glucuronate 4-epimerase: Ccar_14155.

## Further reactions
Ascorbate => L-Ascorbate 6-phosphate. Protein N(pi)-phospho-L-histidine + Ascorbate <=> Protein histidine + L-Ascorbate 6-phosphate (R07671, EC 2.7.1.194). Catalysed by ascorbate PTS system EIIB component: Ccar_06575; ascorbate PTS system EIIC component: Ccar_06580.
L-Ribulose 5-phosphate <=> D-Xylulose 5-phosphate (R05850, EC 5.1.3.4). Catalysed by L-ribulose-5-phosphate 4-epimerase: araD (Ccar_08365), araD (Ccar_23300).
3-Dehydro-L-gulonate => 3-Dehydro-L-gulonate 6-phosphate. 3-Dehydro-L-gulonate + ATP <=> 3-Dehydro-L-gulonate 6-phosphate + ADP (R07127, EC 2.7.1.53). Catalysed by L-xylulokinase: Ccar_17360.

## Modules complete in this genome
UDP-GlcA/GalA biosynthesis, UDP-Glc => UDP-GlcA => UDP-GalA (M00999)
